Cysteine and methionine metabolism - Aedes albopictus (Asian tiger mosquito)
KEGG pathway aalb00270
Organism: Aedes albopictus (Asian tiger mosquito) (Eukaryotes > Animals > Insects > Diptera)
Genes are placed on KEGG's reference pathway by orthology. The organism may not use every step.
Class: Metabolism > Amino acid metabolism

Cysteine and methionine are sulfur-containing amino acids. Cysteine is synthesized from serine through different pathways in different organism groups. In bacteria and plants, cysteine is converted from serine (via acetylserine) by transfer of hydrogen sulfide. In animals, methionine-derived homocysteine is used as sulfur source and its condensation product with serine (cystathionine) is converted to cysteine. Cysteine is metabolized to pyruvate in multiple routes. Methionine is an essential amino acid, which animals cannot synthesize. In bacteria and plants, methionine is synthesized from aspartate. S-Adenosylmethionine (SAM), synthesized from methionine and ATP, is a methyl group donor in many important transfer reactions including DNA methylation for regulation of gene expression. SAM may also be used to regenerate methionine in the methionine salvage pathway.

Methionine degradation (module M00035, complete in this genome):
1. L-Methionine => S-Adenosyl-L-methionine. Orthophosphate + Diphosphate + S-Adenosyl-L-methionine <=> ATP + L-Methionine + H2O (R00177, EC 2.5.1.6). Catalysed by S-adenosylmethionine synthetase: Sam-S (109426506).
2. S-Adenosyl-L-methionine => S-Adenosyl-L-homocysteine. Reaction R04858. No gene is listed for this step.
3. S-Adenosyl-L-homocysteine => L-Homocysteine. S-Adenosyl-L-homocysteine + H2O <=> Adenosine + L-Homocysteine (R00192, EC 3.13.2.1). Catalysed by adenosylhomocysteinase: Ahcy (109402076), 109424973, 109427376, 109431116.
4. L-Serine + L-Homocysteine => L-Cystathionine. L-Serine + L-Homocysteine <=> L-Cystathionine + H2O (R01290, EC 4.2.1.22). Catalysed by cystathionine beta-synthase: 109427518.

Further reactions:
  S-Adenosyl-L-methionine => S-Adenosylmethioninamine. S-Adenosyl-L-methionine + H+ <=> S-Adenosylmethioninamine + CO2 (R00178, EC 4.1.1.50). Catalysed by S-adenosylmethionine decarboxylase: SamDC (109419602).
  S-Adenosylmethioninamine => 5'-Methylthioadenosine. S-Adenosylmethioninamine + Putrescine <=> 5'-Methylthioadenosine + Spermidine (R01920, EC 2.5.1.16). Catalysed by spermidine synthase: 109397748, SpdS (109428785).
  5'-Methylthioadenosine => S-Methyl-5-thio-D-ribose 1-phosphate. 5'-Methylthioadenosine + Orthophosphate <=> Adenine + S-Methyl-5-thio-D-ribose 1-phosphate (R01402, EC 2.4.2.28). Catalysed by 5'-methylthioadenosine phosphorylase: 109423798, 109430608, 115270266, 115270273.
  1,2-Dihydroxy-5-(methylthio)pent-1-en-3-one => 4-Methylthio-2-oxobutanoic acid. 1,2-Dihydroxy-5-(methylthio)pent-1-en-3-one + Oxygen <=> 4-Methylthio-2-oxobutanoic acid + Formate (R07364, EC 1.13.11.54). Catalysed by 1,2-dihydroxy-3-keto-5-methylthiopentene dioxygenase: Adi1 (109410793).
  4-Methylthio-2-oxobutanoic acid => L-Methionine. 4-Methylthio-2-oxobutanoic acid + L-Glutamate <=> L-Methionine + 2-Oxoglutarate (R07396, EC 2.6.1.5). Catalysed by tyrosine aminotransferase: 109410125, 109427406.
  L-Cystathionine => L-Homocysteine. L-Cystathionine + H2O <=> L-Homocysteine + Ammonia + Pyruvate (R01286, EC 4.4.1.13). Catalysed by kynurenine---oxoglutarate transaminase / cysteine-S-conjugate beta-lyase / glutamine---phenylpyruvate transaminase: Kyat (109417150).
  L-Cystathionine <=> L-Cysteine. L-Cystathionine + H2O <=> L-Cysteine + Ammonia + 2-Oxobutanoate (R01001, EC 4.4.1.1). Catalysed by cystathionine gamma-lyase: 109427735, Cth (109431389).
  S-Adenosyl-L-methionine => S-Adenosyl-L-homocysteine. S-Adenosyl-L-methionine + Glycine <=> S-Adenosyl-L-homocysteine + Sarcosine (R00367, EC 2.1.1.20). Catalysed by glycine N-methyltransferase: 109405766, 109430495.
  S-Adenosylmethioninamine => 5'-Methylthioadenosine. S-Adenosylmethioninamine + Spermidine <=> 5'-Methylthioadenosine + Spermine (R02869, EC 2.5.1.22). Catalysed by spermine synthase: 109423788, Sms (109430626).
  1,2-Dihydroxy-5-(methylthio)pent-1-en-3-one => 3-(Methylthio)propanoate. 1,2-Dihydroxy-5-(methylthio)pent-1-en-3-one + Oxygen <=> 3-(Methylthio)propanoate + Formate + CO (R07363, EC 1.13.11.53). Catalysed by 1,2-dihydroxy-3-keto-5-methylthiopentene dioxygenase: Adi1.
  L-Homocysteine => L-Methionine. S-Methyl-L-methionine + L-Homocysteine <=> 2 L-Methionine (R11063, EC 2.1.1.10). Catalysed by homocysteine S-methyltransferase: 109419749.
  2-Oxobutanoate <=> (S)-2-Aminobutanoate. (S)-2-Aminobutanoate + 2-Oxoglutarate <=> 2-Oxobutanoate + L-Glutamate (R10991, EC 2.6.1.42). Catalysed by branched-chain amino acid aminotransferase: Bcat (109410345).
  (S)-2-Aminobutanoate => gamma-L-Glutamyl-L-2-aminobutyrate. ATP + L-Glutamate + (S)-2-Aminobutanoate <=> ADP + Orthophosphate + gamma-L-Glutamyl-L-2-aminobutyrate (R10993, EC 6.3.2.2). Catalysed by glutamate---cysteine ligase regulatory subunit: Gclm (109420345).
  gamma-L-Glutamyl-L-2-aminobutyrate => Ophthalmate. ATP + gamma-L-Glutamyl-L-2-aminobutyrate + Glycine <=> ADP + Orthophosphate + Ophthalmate (R10994, EC 6.3.2.3). Catalysed by glutathione synthase: 109405330, 109422989, 115260566.
  2-Oxobutanoate <=> (S)-2-Aminobutanoate. L-Alanine + 2-Oxobutanoate <=> Pyruvate + (S)-2-Aminobutanoate (R10992, EC 2.6.1.44). Catalysed by alanine-glyoxylate transaminase / (R)-3-amino-2-methylpropionate-pyruvate transaminase: 109426022, 115268050.
  L-Cysteine <=> Pyruvate. L-Cysteine + H2O <=> Hydrogen sulfide + Pyruvate + Ammonia (R00782, EC 4.4.1.1, 4.4.1.13). Catalysed by kynurenine---oxoglutarate transaminase / cysteine-S-conjugate beta-lyase / glutamine---phenylpyruvate transaminase: Kyat; cystathionine gamma-lyase: 109427735, Cth.
  L-Cysteine => 3-Sulfino-L-alanine. L-Cysteine + Oxygen <=> 3-Sulfino-L-alanine (R00893, EC 1.13.11.20). Catalysed by cysteine dioxygenase: 109425710.
  3-Sulfino-L-alanine => 3-Sulfinylpyruvate. 3-Sulfino-L-alanine + 2-Oxoglutarate <=> 3-Sulfinylpyruvate + L-Glutamate (R02619, EC 2.6.1.1). Catalysed by aspartate aminotransferase, cytoplasmic: Got1 (109423544); aspartate aminotransferase, mitochondrial: 109409315, Got2 (109419113).
  Mercaptopyruvate => 3-Mercaptolactate. 3-Mercaptolactate + NAD+ <=> Mercaptopyruvate + NADH + H+ (R03104, EC 1.1.1.27). Catalysed by L-lactate dehydrogenase: 109412504, 109420807, 115270399.
  L-Cysteine <=> Mercaptopyruvate. L-Cysteine + 2-Oxoglutarate <=> Mercaptopyruvate + Glutamate (R00896, EC 2.6.1.1). Catalysed by aspartate aminotransferase, cytoplasmic: Got1; aspartate aminotransferase, mitochondrial: 109409315, Got2.
  L-Cysteate <=> 3-Sulfopyruvate. L-Cysteate + 2-Oxoglutarate <=> 3-Sulfopyruvate + L-Glutamate (R02433, EC 2.6.1.1). Catalysed by aspartate aminotransferase, cytoplasmic: Got1; aspartate aminotransferase, mitochondrial: 109409315, Got2.
  L-Cystine => Thiocysteine. L-Cystine + H2O <=> Pyruvate + Ammonia + Thiocysteine (R02408, EC 4.4.1.1, 4.4.1.13). Catalysed by kynurenine---oxoglutarate transaminase / cysteine-S-conjugate beta-lyase / glutamine---phenylpyruvate transaminase: Kyat; cystathionine gamma-lyase: 109427735, Cth.
  O-Phospho-L-serine <=> 3-Phosphonooxypyruvate. O-Phospho-L-serine + 2-Oxoglutarate <=> 3-Phosphonooxypyruvate + L-Glutamate (R04173, EC 2.6.1.52). Catalysed by phosphoserine aminotransferase: 109423534.
  3-Phosphonooxypyruvate <=> 3-Phospho-D-glycerate. 3-Phospho-D-glycerate + NAD+ <=> 3-Phosphonooxypyruvate + NADH + H+ (R01513, EC 1.1.1.95). Catalysed by D-3-phosphoglycerate dehydrogenase / 2-oxoglutarate reductase: 109411286, 115256771.
  (2R)-3-Sulfolactate <=> 3-Sulfopyruvate. (2R)-3-Sulfolactate + NAD+ <=> 3-Sulfopyruvate + NADH + H+ (R07136, EC 1.1.1.37). Catalysed by malate dehydrogenase: Mdh1 (109411704); malate dehydrogenase: 109407222, Mdh2 (109426322).

Compounds on the reference map, across all species:
S-Adenosyl-L-methionine; S-Adenosyl-L-homocysteine; Pyruvate; L-Alanine; L-Aspartate; Glutathione; Sulfate; L-Serine; L-Methionine; Sulfite; L-Cysteine; 2-Oxobutanoate; L-Homocysteine; 5'-Methylthioadenosine; 3-Phospho-D-glycerate; L-Homoserine; Hydrogen sulfide; Methanethiol; L-Aspartate 4-semialdehyde; L-Cystine; L-Cysteate; 3-Sulfino-L-alanine; D-Cysteine; Mercaptopyruvate; O-Acetyl-L-serine; O-Phospho-L-serine; O-Acetyl-L-homoserine; O-Phospho-L-homoserine; O-Succinyl-L-homoserine; S-Adenosylmethioninamine; 4-Methylthio-2-oxobutanoic acid; 1-Aminocyclopropane-1-carboxylate; L-Homocystine; Thiocysteine; Dehydroalanine; L-Cystathionine; (S)-2-Aminobutanoate; L-Methionine S-oxide; 4-Phospho-L-aspartate; 5-Methylthio-D-ribose; N-Formylmethionine; 3-Phosphonooxypyruvate; S-Inosyl-L-homocysteine; S-Ribosyl-L-homocysteine; S-Methyl-5-thio-D-ribose 1-phosphate; S-Methyl-5-thio-D-ribulose 1-phosphate; Nicotianamine; Aminoacyl-L-methionine; S-Glutathionyl-L-cysteine; 3-Sulfinylpyruvate; 3-Sulfopyruvate; 3-Mercaptolactate; S-Sulfo-L-cysteine; Ethylene; 3-(Methylthio)propanoate; Sulfur dioxide; 1-Deoxy-D-xylulose 5-phosphate; HSO3-; (S)-3-Sulfolactate; (2R)-3-Sulfolactate; 1,2-Dihydroxy-5-(methylthio)pent-1-en-3-one; 2,3-Diketo-5-methylthiopentyl-1-phosphate; 2-Hydroxy-3-keto-5-methylthiopentenyl-1-phosphate; N-Acyl-L-homoserine lactone; 5'-S-Methyl-5'-thioinosine; gamma-L-Glutamyl-L-2-aminobutyrate; Ophthalmate; S-Methyl-1-thio-D-xylulose 5-phosphate

Modules complete in this genome:
  Methionine degradation (M00035)
  Cysteine biosynthesis, homocysteine + serine => cysteine (M00338)

Related pathways:
  Glycolysis / Gluconeogenesis; Alanine, aspartate and glutamate metabolism; Glycine, serine and threonine metabolism; Valine, leucine and isoleucine biosynthesis; Taurine and hypotaurine metabolism; Glutathione metabolism; Pyruvate metabolism; Propanoate metabolism; Pantothenate and CoA biosynthesis; Terpenoid backbone biosynthesis; Sulfur metabolism
